# Virion - Ebolavirus, Lyssavirus and Morbillivirus - Agrilus planipennis (emerald ash borer)
KEGG pathway apln03265
Organism: Agrilus planipennis (emerald ash borer) (Eukaryotes > Animals > Insects > Coleoptera)
The steps and any description are KEGG's general ones. This genome's genes are matched to them by orthology.
Class: Genetic Information Processing > Information processing in viruses

## Genes
  Npc1a (108739547): NPC intracellular cholesterol transporter 1 isoform X1 [K12385]
  108742462: NPC intracellular cholesterol transporter 1 homolog 1b-like [K12385]
  108741104: fasciclin-2 isoform X1 [K06491]
